AMP biosynthesis via salvage pathway in Corynebacterium glyciniphilum AJ 3170

Class: Purine metabolism. Proteins placed by automatic annotation (unreviewed entries).

Sub-pathway: AMP from ADP
Step 1 of 1: adenylate kinase (EC 2.7.4.3). Genes: adk (CGLY_03870, X5DRC7)
  AMP + ATP = 2 ADP [RHEA:12973]

Sub-pathway: AMP from adenine
Step 1 of 1: adenine phosphoribosyltransferase (EC 2.4.2.7). Genes: apt (CGLY_08185, X5DTT0)
  AMP + diphosphate = 5-phospho-alpha-D-ribose 1-diphosphate + adenine [RHEA:16609]
